Molybdopterin biosynthesis in Bacillus fungorum

Class: Cofactor biosynthesis. Proteins placed by automatic annotation (unreviewed entries).

Member: molybdopterin molybdotransferase (EC 2.10.1.1). Genes: CO726_22400 (A0A2G6Q8M1), CO726_19050 (A0A2G6QBK8), CO726_15640 (A0A2G6QC14)
  adenylyl-molybdopterin + molybdate = Mo-molybdopterin + AMP + H(+) [RHEA:35047]
Member: GTP 3',8-cyclase (EC 4.1.99.22). Genes: moaA (CO726_22420, A0A2G6Q8N3), moaA (CO726_19060, A0A2G6QA79), moaA (CO726_15655, A0A2G6QBN2)
  GTP + AH2 + S-adenosyl-L-methionine = (8S)-3',8-cyclo-7,8-dihydroguanosine 5'-triphosphate + 5'-deoxyadenosine + L-methionine + A + H(+) [RHEA:49576]
Member: cyclic pyranopterin monophosphate synthase (EC 4.6.1.17). Genes: moaC (CO726_15645, A0A2G6QBP9)
  (8S)-3',8-cyclo-7,8-dihydroguanosine 5'-triphosphate = cyclic pyranopterin phosphate + diphosphate [RHEA:49580]
Other members. Genes: moaD (CO726_22390, A0A2G6Q9Z3), moaD (CO726_19040, A0A2G6QAB0), moaD (CO726_15625, A0A2G6QBS6), CO726_15835 (A0A2G6QBT0)
